# Cobalamin transport and metabolism - Haloterrigena alkaliphila
KEGG pathway hakz04980
Organism: Haloterrigena alkaliphila (Prokaryotes > Archaea > Methanobacteriota > Haloterrigena)
The steps and any description are KEGG's general ones. This genome's genes are matched to them by orthology.
Class: Organismal Systems > Digestive system

Interactions and regulation (reference wiring, genes placed by orthology):
- Key: -> activation, -| inhibition, => induced expression, =| repressed expression, --- binding, -+- dissociation, ..> indirect effect, -/- lost interaction, ... state change.
- J0X25_18050 [MMAB] -> Cob(II)alamin (binding/association)
- Cobamide coenzyme --- meaB

Genes:
- J0X25_18050: cob(I)yrinic acid a,c-diamide adenosyltransferase [K00798; EC 2.5.1.17]
- meaB (J0X25_09345): methylmalonyl Co-A mutase-associated GTPase MeaB [K07588; EC 3.6.5.-]
- meaB (J0X25_11565): methylmalonyl Co-A mutase-associated GTPase MeaB [K07588; EC 3.6.5.-]
